Purine biosynthesis in Mycobacteroides abscessus ATCC 19977

Genome GCF_000069185.1 (Actinomycetota); 18 of 20 orthologous groups present.

- PurF, Glutamine phosphoribosylpyrophosphate amidotransferase (COG0034; EC 2.4.2.14): MAB_RS03750 (WP_005085623.1, 504 aa), MAB_RS24700 (WP_005112759.1, 532 aa)
  5-phospho-beta-D-ribosylamine + L-glutamate + diphosphate = 5-phospho-alpha-D-ribose 1-diphosphate + L-glutamine + H2O
- PurD, Phosphoribosylamine-glycine ligase (COG0151; EC 6.3.4.13): MAB_RS03600 (WP_005085596.1, 419 aa)
  5-phospho-beta-D-ribosylamine + glycine + ATP = N(1)-(5-phospho-beta-D-ribosyl)glycinamide + ADP + phosphate + H(+)
- PurN, Folate-dependent phosphoribosylglycinamide formyltransferase (COG0299; EC 2.1.2.2): MAB_RS05525 (WP_005109748.1, 221 aa)
  N(1)-(5-phospho-beta-D-ribosyl)glycinamide + (6R)-10-formyltetrahydrofolate = N(2)-formyl-N(1)-(5-phospho-beta-D-ribosyl)glycinamide + (6S)-5,6,7,8-tetrahydrofolate + H(+)
- PurT, Formate-dependent phosphoribosylglycinamide formyltransferase (COG0027; EC 2.1.2.-): MAB_RS06200 (WP_005084255.1, 402 aa), MAB_RS21515 (WP_005085752.1, 497 aa)
- PurU, Formyltetrahydrofolate hydrolase (COG0788; EC 3.5.1.10): MAB_RS06760 (WP_005084387.1, 299 aa)
  (6R)-10-formyltetrahydrofolate + H2O = (6S)-5,6,7,8-tetrahydrofolate + formate + H(+)
- PurL1, Phosphoribosylformylglycinamidine (FGAM) synthase, synthetase domain (COG0046; EC 6.3.5.3): MAB_RS03720 (WP_005064180.1, 761 aa)
  N(2)-formyl-N(1)-(5-phospho-beta-D-ribosyl)glycinamide + L-glutamine + ATP + H2O = 2-formamido-N(1)-(5-O-phospho-beta-D-ribosyl)acetamidine + L-glutamate + ADP + phosphate + H(+)
- PurL2, Phosphoribosylformylglycinamidine (FGAM) synthase, glutamine amidotransferase domain (COG0047; EC 6.3.5.3): MAB_RS03680 (WP_005113206.1, 225 aa)
  N(2)-formyl-N(1)-(5-phospho-beta-D-ribosyl)glycinamide + L-glutamine + ATP + H2O = 2-formamido-N(1)-(5-O-phospho-beta-D-ribosyl)acetamidine + L-glutamate + ADP + phosphate + H(+)
- PurS, Phosphoribosylformylglycinamidine (FGAM) synthase, PurS subunit (COG1828; EC 6.3.5.3): MAB_RS03675 (WP_005064165.1, 79 aa)
  N(2)-formyl-N(1)-(5-phospho-beta-D-ribosyl)glycinamide + L-glutamine + ATP + H2O = 2-formamido-N(1)-(5-O-phospho-beta-D-ribosyl)acetamidine + L-glutamate + ADP + phosphate + H(+)
- PurM, Phosphoribosylaminoimidazole (AIR) synthetase (COG0150; EC 6.3.3.1): MAB_RS03825 (WP_005064223.1, 359 aa)
  2-formamido-N(1)-(5-O-phospho-beta-D-ribosyl)acetamidine + ATP = 5-amino-1-(5-phospho-beta-D-ribosyl)imidazole + ADP + phosphate + H(+)
- PurK, Phosphoribosylaminoimidazole carboxylase (NCAIR synthetase) (COG0026; EC 6.3.4.18): MAB_RS18355 (WP_005056211.1, 401 aa)
  5-amino-1-(5-phospho-beta-D-ribosyl)imidazole + hydrogencarbonate + ATP = 5-carboxyamino-1-(5-phospho-D-ribosyl)imidazole + ADP + phosphate + 2 H(+)
- PurE, Phosphoribosylcarboxyaminoimidazole (NCAIR) mutase (COG0041; EC 5.4.99.18): MAB_RS18350 (WP_005056214.1, 166 aa)
  5-carboxyamino-1-(5-phospho-D-ribosyl)imidazole + H(+) = 5-amino-1-(5-phospho-D-ribosyl)imidazole-4-carboxylate
- PurC, Phosphoribosylaminoimidazole-succinocarboxamide (SAICAR) synthase (COG0152; EC 6.3.2.6): MAB_RS03635 (WP_005085602.1, 297 aa)
  5-amino-1-(5-phospho-D-ribosyl)imidazole-4-carboxylate + L-aspartate + ATP = (2S)-2-[5-amino-1-(5-phospho-beta-D-ribosyl)imidazole-4-carboxamido]succinate + ADP + phosphate + 2 H(+)
- PurB, Adenylosuccinate lyase (COG0015; EC 4.3.2.2): MAB_RS01610 (WP_005090583.1, 460 aa), MAB_RS03625 (WP_005085600.1, 472 aa)
  (1) N(6)-(1,2-dicarboxyethyl)-AMP = fumarate + AMP. (2) (2S)-2-[5-amino-1-(5-phospho-beta-D-ribosyl)imidazole-4-carboxamido]succinate = 5-amino-1-(5-phospho-beta-D-ribosyl)imidazole-4-carboxamide + fumarate
- PurH, Phosphoribosylaminoimidazolecarboxamide formyltransferase (AICAR transformylase) (COG0138; EC 2.1.2.3): MAB_RS05530 (WP_012296378.1, 526 aa)
  (6R)-10-formyltetrahydrofolate + 5-amino-1-(5-phospho-beta-D-ribosyl)imidazole-4-carboxamide = 5-formamido-1-(5-phospho-D-ribosyl)imidazole-4-carboxamide + (6S)-5,6,7,8-tetrahydrofolate
- PurA, Adenylosuccinate synthase (COG0104; EC 6.3.4.4): MAB_RS21540 (WP_005085742.1, 431 aa)
  IMP + L-aspartate + GTP = N(6)-(1,2-dicarboxyethyl)-AMP + GDP + phosphate + 2 H(+)
- GuaB, IMP dehydrogenase/GMP reductase (COG0516; EC 1.1.1.205): MAB_RS12300 (WP_005088872.1, 478 aa), MAB_RS18855 (WP_005094436.1, 378 aa), MAB_RS18860 (WP_005080651.1, 507 aa)
  IMP + NAD(+) + H2O = XMP + NADH + H(+)
- GuaA1, GMP synthase, glutamine amidotransferase domain (COG0518; EC 6.3.5.2): MAB_RS18845 (WP_005080654.1, 526 aa)
  XMP + L-glutamine + ATP + H2O = GMP + L-glutamate + AMP + diphosphate + 2 H(+)
- GuaA2, GMP synthase, PP-ATPase domain/subunit (COG0519; EC 6.3.5.2): MAB_RS18845 (WP_005080654.1, 526 aa)
  XMP + L-glutamine + ATP + H2O = GMP + L-glutamate + AMP + diphosphate + 2 H(+)
Not found in this genome: PurP (COG1759), PurO (COG3363)
